Organism: Beta vulgaris subsp. vulgaris
Source: MapMan bin assignment (MapMan store resource 534)

Genes assigned to this bin (1):
- bv3_066230_iacd

MapMan bin: Carbohydrate metabolism > sorbitol metabolism > sorbitol dehydrogenase
Identifier: 3.5.2
Parent bin: Carbohydrate metabolism > sorbitol metabolism
